Pyridoxal phosphate biosynthesis in Methanoculleus bourgensis

Genome GCF_900036045.1 (Euryarchaeota); 2 of 8 orthologous groups present.

- PdxB, 4-phosphoerythronate dehydrogenase (COG1052; EC 1.1.1.290): MAB1_RS11230 (WP_197671629.1, 310 aa)
- SNZ1, Pyridoxal 5'-phosphate synthase subunit PdxS (COG0214; EC 4.3.3.6): MAB1_RS00040 (WP_062260868.1, 299 aa)
Not found in this genome: dxs (COG1154), pdxA (COG1995), pdxJ (COG0854), pdxK (COG2240), pdxH (COG0259), SNZ2 (COG0311)
